Organism: Populus trichocarpa
Source: MapMan bin assignment (PLAZA 5.0)

Component D1/PsbA (2):
LOC127904145, LOC127905364

Component CP47/PsbB (2):
LOC127904015 LOC127904016

Component CP43/PsbC (1):
- LOC127904143

Cytochrome b559 heterodimer (2):
psbF, psbE

Component PsbI (2):
Potri.015G020100, psbI

MapMan bin: Photosynthesis > photophosphorylation > photosystem II > PS-II complex > reaction center complex
Identifier: 1.1.1.2.1
Parent bin: Photosynthesis > photophosphorylation > photosystem II > PS-II complex
Child terms with annotated genes: Photosynthesis > photophosphorylation > photosystem II > PS-II complex > reaction center complex > component D1/PsbA (2); Photosynthesis > photophosphorylation > photosystem II > PS-II complex > reaction center complex > component CP47/PsbB (2); Photosynthesis > photophosphorylation > photosystem II > PS-II complex > reaction center complex > component CP43/PsbC (1); Photosynthesis > photophosphorylation > photosystem II > PS-II complex > reaction center complex > cytochrome b559 heterodimer (2); Photosynthesis > photophosphorylation > photosystem II > PS-II complex > reaction center complex > component PsbI (2)
